Organism: Pestalotiopsis fici W106-1. Proteins placed by automatic annotation (unreviewed entries).

Other members. Genes: PFICI_15300 (W3WG70), PFICI_15207 (W3WIP4), PFICI_13861 (W3WJ89), PFICI_13098 (W3WLG9), PFICI_09762 (W3WV37), PFICI_10536 (W3WXF1), PFICI_09798 (W3WXZ0), PFICI_08867 (W3WZ03), PFICI_08199 (W3X3L4), PFICI_06367 (W3X5N8), PFICI_02681 (W3XHF5)

Pathway: cellulose degradation (glycan metabolism) in Pestalotiopsis fici W106-1.
